Organism: Neorhizobium lilium. Proteins placed by automatic annotation (unreviewed entries).

Sub-pathway: protoheme from protoporphyrin-IX
Step 1 of 1: protoporphyrin ferrochelatase (EC 4.98.1.1); coproporphyrin ferrochelatase (EC 4.99.1.9). Genes: hemH (EPK99_10880, A0A3S3RVA6)
  heme b + 2 H(+) = protoporphyrin IX + Fe(2+) [RHEA:22584]
  Fe-coproporphyrin III + 2 H(+) = coproporphyrin III + Fe(2+) [RHEA:49572]

Pathway: protoheme biosynthesis (porphyrin-containing compound metabolism) in Neorhizobium lilium.
